Sulfur relay system - Mammaliicoccus fleurettii
KEGG pathway sff04122
Organism: Mammaliicoccus fleurettii (Prokaryotes > Bacteria > Bacilli > Mammaliicoccus)
The steps and any description are KEGG's general ones. This genome's genes are matched to them by orthology.
Class: Genetic Information Processing > Folding, sorting and degradation

Interactions and regulation (reference wiring, genes placed by orthology)
Key: -> activation, -| inhibition, => induced expression, =| repressed expression, --- binding, -+- dissociation, ..> indirect effect, -/- lost interaction, ... state change.
moaD --- FOB90_04900 [moeB]
moaD -> FOB90_04875 [MOCS2B]
FOB90_02070 [iscS]/FOB90_02505 [iscS]/FOB90_06935 [iscS] -> FOB90_04900 [moeB]
FOB90_02070 [iscS]/FOB90_02505 [iscS]/FOB90_06935 [iscS] -> thiI
thiI --- FOB90_09575 [thiF]
thiS -> FOB90_09575 [thiF]

Genes
FOB90_02070: aminotransferase class V-fold PLP-dependent enzyme [K04487; EC 2.8.1.7]
FOB90_02505: aminotransferase class V-fold PLP-dependent enzyme [K04487; EC 2.8.1.7]
FOB90_06935: aminotransferase class V-fold PLP-dependent enzyme [K04487; EC 2.8.1.7]
mnmA (FOB90_02065): tRNA 2-thiouridine(34) synthase MnmA [K00566; EC 2.8.1.13]
FOB90_04875: molybdenum cofactor biosynthesis protein MoaE [K03635; EC 2.8.1.12]
moaA (FOB90_04860): GTP 3',8-cyclase MoaA [K03639; EC 4.1.99.22]
moaD (FOB90_04870): molybdopterin converting factor subunit 1 [K03636]
FOB90_04900: molybdopterin biosynthesis protein MoeB [K21029; EC 2.7.7.80]
moaC (FOB90_04890): cyclic pyranopterin monophosphate synthase MoaC [K03637; EC 4.6.1.17]
FOB90_04895: molybdenum cofactor biosynthesis protein [K03638; EC 2.7.7.75]
thiI (FOB90_02500): tRNA 4-thiouridine(8) synthase ThiI [K03151; EC 2.8.1.4]
thiS (FOB90_09565): sulfur carrier protein ThiS [K03154]
FOB90_09575: dinucleotide-utilizing protein [K03148; EC 2.7.7.73]
